A KEGG organism pathway
Organism: eko
Derived from the reference map by orthology, which does not show that the pathway is active here.

Reactions:
Benzoyl phosphate => Benzoate. Benzoyl phosphate + H2O <=> Benzoate + Orthophosphate (R01421, EC 3.6.1.7). Catalysed by acylphosphatase: EKO11_2862.
Phenol => 4-Hydroxybenzoate. 4-Hydroxybenzoate <=> Phenol + CO2 (R01238, EC 4.1.1.61). Catalysed by vanillate/4-hydroxybenzoate decarboxylase subunit C: EKO11_1031; flavin prenyltransferase: EKO11_1454, EKO11_1030; vanillate/4-hydroxybenzoate decarboxylase subunit D: EKO11_1032.
Crotonoyl-CoA => (S)-3-Hydroxybutanoyl-CoA. (S)-3-Hydroxybutanoyl-CoA <=> Crotonoyl-CoA + H2O (R03026, EC 4.2.1.17). Catalysed by enoyl-CoA hydratase: EKO11_2420.
3-Hydroxy-5-oxohexanoate => 3-Hydroxy-5-oxohexanoyl-CoA. 3-Hydroxy-5-oxohexanoate + Acetyl-CoA <=> 3-Hydroxy-5-oxohexanoyl-CoA + Acetate (R07832, EC 2.8.3.8). Catalysed by acetate CoA-transferase: EKO11_2081.

The pathway described above: Aminobenzoate degradation - eko
KEGG pathway eko00627
Class: Metabolism > Xenobiotics biodegradation and metabolism
